One subsystem of AGORA2 Clostridioides difficile ERR1204032, a genome-scale metabolic model of Clostridioides difficile ERR1204032, version 2.01: 4 reactions and 1 gene.

1. Aminobutyraldehyde Dehydrogenase, EC 1.2.1.-, 1.2.1.19, 1.2.1.3
   4-Aminobutanal + H2O + NAD+ → 4-Aminobutanoate + 2 H+ + NADH  (cytosol)
   Genes: ERR1204032.contigs.RAST.CDS.2432
   Rhea 19108; KEGG R02549; MetaNetX MNXR95191

2. 4-Aminobutyraldehyde:nad[c]+ oxidoreductase, EC 1.2.1.3
   4-Aminobutanal + H2O + NADP+ ⇌ 4-Aminobutanoate + 2 H+ + NADPH  (cytosol)
   Genes: ERR1204032.contigs.RAST.CDS.2432
   MetaNetX MNXR14923

3. Aspartate 1-Decarboxylase, EC 4.1.1.11, 4.1.1.15
   L-aspartate + H+ → beta-alanine + CO2  (cytosol)
   Rhea 19500; KEGG R00489; MetaNetX MNXR96077

4. Beta-Aminopropion Aldehyde:NAD+ Oxidoreductase
   beta-Aminopropion aldehyde + H2O + NAD+ → beta-alanine + 2 H+ + NADH  (cytosol)
   Genes: ERR1204032.contigs.RAST.CDS.2432
   MetaNetX MNXR95891

Subsystem: Beta-alanine metabolism